AGORA2 Alistipes onderdonkii ERR1204041: Tyrosine metabolism
Organism: Alistipes onderdonkii ERR1204041
3 reactions and 5 genes.

1. prephenate dehydrogenase (PPND), EC 1.3.1.12
   NAD+ + Prephenate -> 3-(4-hydroxyphenyl)pyruvate + CO2 + NADH  (cytosol)
   Genes: ERR1204041.contigs.RAST.CDS.527

2. Tyrosine Transaminase (TYRTA), EC 2.6.1.1, 2.6.1.5, 2.6.1.57, 2.6.1.9
   2-Oxoglutarate + L-tyrosine <-> 3-(4-hydroxyphenyl)pyruvate + L-glutamate  (cytosol)
   Genes: (ERR1204041.contigs.RAST.CDS.3168 or ERR1204041.contigs.RAST.CDS.1966 or ERR1204041.contigs.RAST.CDS.2755) or ERR1204041.contigs.RAST.CDS.3168 or (unknown gene and ERR1204041.contigs.RAST.CDS.662)

3. PrephenateNADP+ oxidoreductase(decarboxylating) (PPND2), EC 1.3.1.13
   NADP+ + Prephenate -> 3-(4-hydroxyphenyl)pyruvate + CO2 + NADPH  (cytosol)
   Genes: ERR1204041.contigs.RAST.CDS.527

Genes: ERR1204041.contigs.RAST.CDS.527, ERR1204041.contigs.RAST.CDS.3168, ERR1204041.contigs.RAST.CDS.1966, ERR1204041.contigs.RAST.CDS.2755, ERR1204041.contigs.RAST.CDS.662